Neurotrophin signaling pathway - Canis lupus familiaris (dog)
KEGG pathway cfa04722
Organism: Canis lupus familiaris (dog) (Eukaryotes > Animals > Mammals > Carnivora)
Derived from the reference map by orthology, which does not show that the pathway is active here.
Class: Organismal Systems > Nervous system

Neurotrophins are a family of trophic factors involved in differentiation and survival of neural cells. The neurotrophin family consists of nerve growth factor (NGF), brain derived neurotrophic factor (BDNF), neurotrophin 3 (NT-3), and neurotrophin 4 (NT-4). Neurotrophins exert their functions through engagement of Trk tyrosine kinase receptors or p75 neurotrophin receptor (p75NTR). Neurotrophin/Trk signaling is regulated by connecting a variety of intracellular signaling cascades, which include MAPK pathway, PI-3 kinase pathway, and PLC pathway, transmitting positive signals like enhanced survival and growth. On the other hand, p75NTR transmits both positive and nagative signals. These signals play an important role for neural development and additional higher-order activities such as learning and memory.

## Interactions and regulation (reference wiring, genes placed by orthology)
- Key: -> activation, -| inhibition, => induced expression, =| repressed expression, --- binding, -+- dissociation, ..> indirect effect, -/- lost interaction, ... state change.
- NGF -> NTRK1; NGFR (binding/association)
- NTRK1 -> KIDINS220; SH2B2; SH2B3/SH2B1; SHC1 group (SHC1, SHC2, SHC3, SHC4); IRS1 (phosphorylation)
- NTRK1 -> FRS2; PLCG1/PLCG2
- NTRK1 --- GRB2; ABL1; MATK
- FRS2 --- CRK/CRKL
- CRK/CRKL --- RAPGEF1
- RAPGEF1 -> RAP1A/RAP1B
- RAP1A/RAP1B -> BRAF
- BRAF -> MAP2K1/MAP2K2
- MAP2K1/MAP2K2 -> MAPK3/MAPK1 (phosphorylation)
- MAPK3/MAPK1 -> RPS6KA1/RPS6KA6/RPS6KA2; RPS6KA5 (phosphorylation)
- MAPK3/MAPK1 -| HRAS/KRAS/NRAS (phosphorylation)
- HRAS/KRAS/NRAS -> RAF1/BRAF; PIK3R1 group (PIK3R1, PIK3R2, PIK3R5, PIK3CB, PIK3CG, PIK3CA, PIK3CD, 100856339 [PIK3R1_2_3])
- HRAS/KRAS/NRAS -> MAP3K3 (indirect effect)
- HRAS/KRAS/NRAS -> MAPK14 group (MAPK14, MAPK11, MAPK12, MAPK13) (phosphorylation, indirect effect)
- MAP3K3 -> MAP2K5 (phosphorylation)
- MAP2K5 -> MAPK7 (phosphorylation)
- MAPK7 -> RPS6KA1/RPS6KA6/RPS6KA2 (phosphorylation)
- RPS6KA1/RPS6KA6/RPS6KA2 -> ATF4 (phosphorylation)
- RPS6KA1/RPS6KA6/RPS6KA2 -| HRAS/KRAS/NRAS (phosphorylation)
- ATF4 => BCL2
- RAF1/BRAF -> MAP2K1/MAP2K2 (phosphorylation)
- MAPK14 group -> MAPKAPK2 (phosphorylation)
- MAPKAPK2 -> ATF4
- PIK3R1 group -> AKT3/AKT2/AKT1; PDPK1 via Phosphatidylinositol-3,4,5-trisphosphate
- PDPK1 -> AKT3/AKT2/AKT1
- AKT3/AKT2/AKT1 -> NFKBIB/NFKBIA/NFKBIE (phosphorylation, indirect effect)
- AKT3/AKT2/AKT1 -| FOXO3; BAD; GSK3B (phosphorylation)
- FOXO3 => FASLG
- NFKBIB/NFKBIA/NFKBIE -+- NFKB1/RELA
- RPS6KA5 -> ATF4 (phosphorylation)
- KIDINS220 --- CRK/CRKL
- SH2B3/SH2B1 --- GRB2
- GRB2 --- SOS1/SOS2; PTPN11/100683481 [PTPN11]
- PTPN11/100683481 [PTPN11] --- PIK3R1 group
- SOS1/SOS2 -> HRAS/KRAS/NRAS
- SH2B2 --- GRB2
- IRS1 -> PIK3R1 group
- SHC1 group --- GAB1; GRB2
- GAB1 --- PIK3R1 group
- PLCG1/PLCG2 -> PRKCD via Diacylglycerol
- PLCG1/PLCG2 -> CALM2 group (CALM2, CALM3, CALML4, CALM1, CALML5, CALML6, 102153034 [CALM]) via Calcium cation
- CALM2 group -> CAMK2B group (CAMK2B, CAMK2G, CAMK2D, CAMK2A, CAMK4)
- CAMK2B group -> ATF4 (indirect effect)
- PRKCD -> MAP2K1/MAP2K2
- NGFR --- ARHGDIA/ARHGDIB/ARHGDIG; PRDM4; MAGED1; TRAF6; ZNF274; RIPK2; IRAK1 group (IRAK1, IRAK2, IRAK3, IRAK4); SORT1
- NGFR -| RHOA
- NGFR -> CDC42/119866928 [CDC42]; RAC1; BEX3
- NGFR -| PIK3R1 group via N-Acylsphingosine
- ARHGDIA/ARHGDIB/ARHGDIG -> RHOA
- TRAF6 ubiquitinates ZNF274
- TRAF6 -> MAPK9/MAPK8/MAPK10
- MAPK9/MAPK8/MAPK10 -> JUN; TP53
- TP53 -> BAX
- BEX3 --- YWHAE/608573 [YWHAE]
- RAC1 -> MAP3K1; MAP3K5
- MAP3K5 -> MAP2K7
- MAP2K7 -> MAPK9/MAPK8/MAPK10
- MAP3K1 -> MAP2K7
- CDC42/119866928 [CDC42] -> MAP3K1; MAP3K5
- BDNF -> NTRK2; NGFR (binding/association)
- NTRK2 -> SH2B2; SH2B3/SH2B1; SHC1 group; IRS1 (phosphorylation)
- NTRK2 --- GRB2; ABL1; MATK
- NTRK2 -> PLCG1/PLCG2
- NTF3 -> NTRK1; NTRK2; NTRK3; NGFR (binding/association)
- NTRK3 -> SH2B2; SH2B3/SH2B1; SHC1 group; IRS1 (phosphorylation)
- NTRK3 --- GRB2; ABL1; MATK
- NTRK3 -> PLCG1/PLCG2
- TP73 -| TP53
- the complex of IRAK1 group + TRAF6 -> IKBKB (indirect effect)
- IKBKB phosphorylates NFKBIB/NFKBIA/NFKBIE

## Genes
- PIK3CB (477085): phosphatidylinositol 4,5-bisphosphate 3-kinase catalytic subunit beta isoform [K00922; EC 2.7.1.153]
- PIK3CG (483266): phosphatidylinositol 4,5-bisphosphate 3-kinase catalytic subunit gamma isoform isoform X2 [K00922; EC 2.7.1.153]
- PIK3CA (488084): phosphatidylinositol 4,5-bisphosphate 3-kinase catalytic subunit alpha isoform [K00922; EC 2.7.1.153]
- PIK3CD (489644): phosphatidylinositol 4,5-bisphosphate 3-kinase catalytic subunit delta isoform isoform X3 [K00922; EC 2.7.1.153]
- PLCG1 (485874): 1-phosphatidylinositol 4,5-bisphosphate phosphodiesterase gamma-1 isoform X1 [K01116; EC 3.1.4.11]
- BAD (483763): bcl2-associated agonist of cell death [K02158]
- BAX (403523): apoptosis regulator BAX [K02159]
- BCL2 (403416): apoptosis regulator Bcl-2 [K02161]
- 102153034: calmodulin-like protein 3 [K02183]
- CALM2 (474584): calmodulin-2 [K02183]
- CALM3 (476428): calmodulin-3 isoform X2 [K02183]
- CALML4 (478351): calmodulin-like protein 4 isoform X2 [K02183]
- CALM1 (480416): calmodulin-1 [K02183]
- CALML5 (487146): calmodulin-like protein 5 [K02183]
- CALML6 (607269): calmodulin-like protein 6 isoform X1 [K02183]
- NFKB1 (442859): nuclear factor NF-kappa-B p105 subunit [K02580]
- NFKBIB (484519): NF-kappa-B inhibitor beta isoform X2 [K02581]
- NGF (403402): beta-nerve growth factor precursor [K02582]
- NGFR (491071): tumor necrosis factor receptor superfamily member 16 isoform X3 [K02583]
- 100856339: phosphatidylinositol 3-kinase regulatory subunit gamma isoform X1 [K02649]
- PIK3R1 (487235): phosphatidylinositol 3-kinase regulatory subunit alpha isoform X1 [K02649]
- PIK3R2 (609956): phosphatidylinositol 3-kinase regulatory subunit beta [K02649]
- PIK3R5 (612805): phosphoinositide 3-kinase regulatory subunit 5 isoform X1 [K02649]
- HRAS (403735): GTPase HRas isoform 1 [K02833]
- GSK3B (478575): glycogen synthase kinase-3 beta isoform X13 [K03083; EC 2.7.11.26]
- SOS1 (483042): son of sevenless homolog 1 (Drosophila) [K03099]
- SOS2 (490682): son of sevenless homolog 2 isoform X1 [K03099]
- TRAF6 (100688110): TNF receptor-associated factor 6 [K03175; EC 2.3.2.27]
- NTRK1 (490404): high affinity nerve growth factor receptor isoform X1 [K03176; EC 2.7.10.1]
- RAP1A (483225): ras-related protein Rap-1A isoform X1 [K04353]
- BDNF (403461): brain-derived neurotrophic factor precursor [K04355]
- NTF3 (486731): neurotrophin-3 isoform X2 [K04356]
- NTRK2 (484147): BDNF/NT-3 growth factors receptor isoform X2 [K04360; EC 2.7.10.1]
- GRB2 (483312): growth factor receptor-bound protein 2 [K04364]
- BRAF (475526): serine/threonine-protein kinase B-raf isoform X1 [K04365; EC 2.7.11.1]
- RAF1 (484648): RAF proto-oncogene serine/threonine-protein kinase isoform X1 [K04366; EC 2.7.11.1]
- MAP2K1 (478347): dual specificity mitogen-activated protein kinase kinase 1 [K04368; EC 2.7.12.2]
- MAP2K2 (611939): dual specificity mitogen-activated protein kinase kinase 2 [K04369; EC 2.7.12.2]
- MAPK3 (100855877): mitogen-activated protein kinase 3 [K04371; EC 2.7.11.24]
- MAPK1 (477575): mitogen-activated protein kinase 1 [K04371; EC 2.7.11.24]
- MAPK3 (479790): mitogen-activated protein kinase 3 [K04371; EC 2.7.11.24]
- RPS6KA1 (487353): ribosomal protein S6 kinase alpha-1 isoform X2 [K04373; EC 2.7.11.1]
- RPS6KA6 (491989): ribosomal protein S6 kinase alpha-6 isoform X1 [K04373; EC 2.7.11.1]
- RPS6KA2 (612448): ribosomal protein S6 kinase alpha-2 isoform X1 [K04373; EC 2.7.11.1]
- ATF4 (474503): cyclic AMP-dependent transcription factor ATF-4 [K04374]
- FASLG (442968): tumor necrosis factor ligand superfamily member 6 [K04389]
- RAC1 (403955): ras-related C3 botulinum toxin substrate 1 precursor [K04392]
- CDC42 (119863888): cell division control protein 42 homolog isoform X1 [K04393]
- 119866928: cell division control protein 42 homolog [K04393]
- CDC42 (403934): cell division cycle 42 (GTP binding protein, 25kDa) [K04393]
- MAP3K1 (478061): mitogen-activated protein kinase kinase kinase 1 [K04416; EC 2.7.11.25]
- MAP3K3 (480481): mitogen-activated protein kinase kinase kinase 3 isoform X8 [K04421; EC 2.7.11.25]
- MAP3K5 (476215): mitogen-activated protein kinase kinase kinase 5 [K04426; EC 2.7.11.25]
- MAP2K7 (485004): dual specificity mitogen-activated protein kinase kinase 7 isoform X1 [K04431; EC 2.7.12.2]
- CRK (100684309): adapter molecule crk isoform X8 [K04438]
- CRKL (608125): crk-like protein isoform X2 [K04438]
- MAPK9 (474652): mitogen-activated protein kinase 9 isoform X4 [K04440; EC 2.7.11.24]
- MAPK8 (477746): mitogen-activated protein kinase 8 isoform X1 [K04440; EC 2.7.11.24]
- MAPK10 (478464): mitogen-activated protein kinase 10 isoform X1 [K04440; EC 2.7.11.24]
- MAPK14 (403856): mitogen-activated protein kinase 14 [K04441; EC 2.7.11.24]
- MAPK11 (607019): mitogen-activated protein kinase 11 isoform X2 [K04441; EC 2.7.11.24]
- MAPK12 (607023): mitogen-activated protein kinase 12 isoform X1 [K04441; EC 2.7.11.24]
- MAPK13 (612821): mitogen-activated protein kinase 13 [K04441; EC 2.7.11.24]
- MAPKAPK2 (490263): MAP kinase-activated protein kinase 2 isoform X2 [K04443; EC 2.7.11.1]
- RPS6KA5 (490831): ribosomal protein S6 kinase alpha-5 isoform X3 [K04445; EC 2.7.11.1]
- JUN (609429): transcription factor AP-1 [K04448]
- TP53 (403869): cellular tumor antigen p53 [K04451]
- AKT3 (442964): RAC-gamma serine/threonine-protein kinase isoform X8 [K04456; EC 2.7.11.1]
- AKT2 (449021): RAC-beta serine/threonine-protein kinase [K04456; EC 2.7.11.1]
- AKT1 (490878): RAC-alpha serine/threonine-protein kinase [K04456; EC 2.7.11.1]
- MAP2K5 (609559): dual specificity mitogen-activated protein kinase kinase 5 isoform X3 [K04463; EC 2.7.12.2]
- MAPK7 (489532): mitogen-activated protein kinase 7 isoform X2 [K04464; EC 2.7.11.24]
- PSEN1 (403408): presenilin-1 isoform 1 [K04505; EC 3.4.23.-]
- RHOA (403954): transforming protein RhoA [K04513]
- CAMK2B (482687): calcium/calmodulin-dependent protein kinase type II subunit beta isoform X1 [K04515; EC 2.7.11.17]
- CAMK2G (489050): calcium/calmodulin-dependent protein kinase type II subunit gamma isoform X1 [K04515; EC 2.7.11.17]
- CAMK2D (610764): calcium/calmodulin-dependent protein kinase type II subunit delta isoform X2 [K04515; EC 2.7.11.17]
- CAMK2A (612941): calcium/calmodulin-dependent protein kinase type II subunit alpha isoform X1 [K04515; EC 2.7.11.17]
- PSEN2 (490382): presenilin-2 [K04522; EC 3.4.23.-]
- IRAK1 (492247): interleukin-1 receptor-associated kinase 1 isoform X1 [K04730; EC 2.7.11.1]
- IRAK2 (484657): interleukin-1 receptor-associated kinase-like 2 isoform X2 [K04731; EC 2.7.11.1]
- IRAK3 (481150): interleukin-1 receptor-associated kinase 3 [K04732; EC 2.7.11.1]
- IRAK4 (486601): interleukin-1 receptor-associated kinase 4 isoform X2 [K04733; EC 2.7.11.1]
- NFKBIA (480291): NF-kappa-B inhibitor alpha [K04734]
- RELA (483729): transcription factor p65 isoform X2 [K04735]
- NTRK3 (100856261): NT-3 growth factor receptor isoform X1 [K05101; EC 2.7.10.1]
- PLCG2 (489692): 1-phosphatidylinositol 4,5-bisphosphate phosphodiesterase gamma-2 [K05859; EC 3.1.4.11]
- CAMK4 (100684140): calcium/calmodulin-dependent protein kinase type IV isoform X1 [K05869; EC 2.7.11.17]
- NFKBIE (102155642): NF-kappa-B inhibitor epsilon [K05872]
- PRKCD (494005): protein kinase C delta type [K06068; EC 2.7.11.13]
- PDPK1 (479875): 3-phosphoinositide-dependent protein kinase 1 isoform X3 [K06276; EC 2.7.11.1]
- RAPGEF1 (491286): rap guanine nucleotide exchange factor 1 isoform X1 [K06277]
- SHC1 (490439): SHC-transforming protein 1 [K06279]
- ABL1 (491292): tyrosine-protein kinase ABL1 isoform X2 [K06619; EC 2.7.10.2]
- YWHAE (480645): 14-3-3 protein epsilon isoform X2 [K06630]
- 608573: LOW QUALITY PROTEIN: 14-3-3 protein epsilon-like [K06630]
- SH2B2 (489820): SH2B adapter protein 2 isoform X1 [K07193]
- IKBKB (482839): inhibitor of nuclear factor kappa-B kinase subunit beta isoform X1 [K07209; EC 2.7.11.10]
- 100683481: tyrosine-protein phosphatase non-receptor type 11-like isoform X1 [K07293; EC 3.1.3.48]
- PTPN11 (477488): tyrosine-protein phosphatase non-receptor type 11 isoform X1 [K07293; EC 3.1.3.48]
- KRAS (403871): GTPase KRas isoform X1 [K07827]
- NRAS (403872): GTPase NRas [K07828]
- RAP1B (608981): ras-related protein Rap-1b [K07836]
- RIPK2 (477936): receptor-interacting serine/threonine-protein kinase 2 isoform X1 [K08846; EC 2.7.11.1]
- MATK (611999): megakaryocyte-associated tyrosine-protein kinase isoform X1 [K08888; EC 2.7.10.2]
- FOXO3 (481954): forkhead box protein O3 [K09408]
- GAB1 (483808): GRB2-associated-binding protein 1 isoform X5 [K09593]
- TP73 (489620): tumor protein p73 isoform X28 [K10148]
- SORT1 (479915): sortilin isoform X1 [K12388]
- ZNF274 (102154776): neurotrophin receptor-interacting factor homolog isoform X1 [K12458]
- SH2B3 (100683018): SH2B adaptor protein 1/3 [K12459]
- SH2B1 (612792): SH2B adaptor protein 1/3 [K12459]
- KIDINS220 (475657): ankyrin repeat-rich membrane spanning protein [K12460]
- FRS2 (474444): fibroblast growth factor receptor substrate 2 isoform X1 [K12461]
- ARHGDIA (475924): rho GDP-dissociation inhibitor 1 [K12462]
- ARHGDIB (486666): rho GDP-dissociation inhibitor 2 [K12462]
- ARHGDIG (611541): rho GDP-dissociation inhibitor 3 isoform X1 [K12462]
- PRDM4 (481291): PR domain zinc finger protein 4 isoform X1 [K12463; EC 2.1.1.-]
- MAGED1 (480923): melanoma-associated antigen D1 [K12464]
- BEX3 (100682628): protein BEX3 [K12465]
- IRS1 (486148): insulin receptor substrate 1 [K16172]
- SHC2 (611955): SHC-transforming protein 2 isoform X2 [K17447]
- SHC3 (476352): SHC-transforming protein 3 [K17448]
- SHC4 (487546): SHC-transforming protein 4 isoform X2 [K17449]
